Ribosome - Mycolicibacterium vaccae
KEGG pathway mvq03010
Organism: Mycolicibacterium vaccae (Prokaryotes > Bacteria > Actinomycetota > Mycolicibacterium)
Derived from the reference map by orthology, which does not show that the pathway is active here.
Class: Genetic Information Processing > Translation

Genes:
rpsA (MYVA_2752): 30S ribosomal protein S1 [K02945]
rpsB (MYVA_2129): 30S ribosomal protein S2 [K02967]
rpsC (MYVA_1118): 30S ribosomal protein S3 [K02982]
rpsD (MYVA_1198): 30S ribosomal protein S4 [K02986]
rpsE (MYVA_1147): 30S ribosomal protein S5 [K02988]
rpsF (MYVA_5961): 30S ribosomal protein S6 [K02990]
MYVA_1086: 30S ribosomal protein S7 [K02992]
rpsH (MYVA_1144): 30S ribosomal protein S8 [K02994]
rpsI (MYVA_1221): 30S ribosomal protein S9 [K02996]
rpsJ (MYVA_1111): 30S ribosomal protein S10 [K02946]
rpsK (MYVA_1197): 30S ribosomal protein S11 [K02948]
rpsL (MYVA_1085): 30S ribosomal protein S12 [K02950]
rpsM (MYVA_1196): 30S ribosomal protein S13 [K02952]
rpsN (MYVA_1143): 30S ribosomal protein S14 [K02954]
rpsO (MYVA_2240): 30S ribosomal protein S15 [K02956]
rpsP (MYVA_2072): 30S ribosomal protein S16 [K02959]
MYVA_1121: 30S ribosomal protein S17 [K02961]
rpsR (MYVA_5959): 30S ribosomal protein S18 [K02963]
rpsS (MYVA_1116): 30S ribosomal protein S19 [K02965]
rpsT (MYVA_3706): 30S ribosomal protein S20 [K02968]
rplA (MYVA_1046): 50S ribosomal protein L1 [K02863]
rplB (MYVA_1115): 50S ribosomal protein L2 [K02886]
rplC (MYVA_1112): 50S ribosomal protein L3 [K02906]
rplD (MYVA_1113): 50S ribosomal protein L4 [K02926]
rplE (MYVA_1142): 50S ribosomal protein L5 [K02931]
rplF (MYVA_1145): 50S ribosomal protein L6 [K02933]
rplL (MYVA_1065): 50S ribosomal protein L7/L12 [K02935]
rplI (MYVA_5958): 50S ribosomal protein L9 [K02939]
rplJ (MYVA_1064): 50S ribosomal protein L10 [K02864]
rplK (MYVA_1045): 50S ribosomal protein L11 [K02867]
rplM (MYVA_1220): 50S ribosomal protein L13 [K02871]
rplN (MYVA_1140): 50S ribosomal protein L14 [K02874]
rplO (MYVA_1149): 50S ribosomal protein L15 [K02876]
rplP (MYVA_1119): 50S ribosomal protein L16 [K02878]
rplQ (MYVA_1200): 50S ribosomal protein L17 [K02879]
rplR (MYVA_1146): 50S ribosomal protein L18 [K02881]
rplS (MYVA_2077): 50S ribosomal protein L19 [K02884]
rplT (MYVA_2778): 50S ribosomal protein L20 [K02887]
rplU (MYVA_3775): 50S ribosomal protein L21 [K02888]
rplV (MYVA_1117): 50S ribosomal protein L22 [K02890]
rplW (MYVA_1114): 50S ribosomal protein L23 [K02892]
rplX (MYVA_1141): 50S ribosomal protein L24 [K02895]
MYVA_4613: 50S ribosomal protein L25 [K02897]
rpmA (MYVA_3774): 50S ribosomal protein L27 [K02899]
rpmB (MYVA_2037): 50S ribosomal protein L28 [K02902]
rpmC (MYVA_1120): 50S ribosomal protein L29 [K02904]
rpmD (MYVA_1148): 50S ribosomal protein L30 [K02907]
rpmE (MYVA_4157): 50S ribosomal protein L31 [K02909]
rpmF (MYVA_4664): 50S ribosomal protein L32 [K02911]
rpmG (MYVA_1038): 50S ribosomal protein L33 [K02913]
rpmH (MYVA_6005): 50S ribosomal protein L34 [K02914]
rpmI (MYVA_2777): 50S ribosomal protein L35 [K02916]
rpmJ (MYVA_1195): translation initiation factor IF-1 [K02919]
MYVA_2808: 16S ribosomal RNA [K01977]
MYVA_4139: 23S ribosomal RNA [K01980]
MYVA_2809: 23S ribosomal RNA [K01980]
MYVA_2810: 5S ribosomal RNA [K01985]
